Pentose phosphate pathway in Chryseolinea serpens

Class: Carbohydrate degradation. Proteins placed by automatic annotation (unreviewed entries).

Sub-pathway: D-ribose 5-phosphate from D-ribulose 5-phosphate (non-oxidative stage)
Step 1 of 1: ribose-5-phosphate isomerase (EC 5.3.1.6). Genes: rpiA (SAMN04488109_0140, A0A1M5JLA2)
  aldehydo-D-ribose 5-phosphate = D-ribulose 5-phosphate [RHEA:14657]

Sub-pathway: D-glyceraldehyde 3-phosphate and beta-D-fructose 6-phosphate from D-ribose 5-phosphate and D-xylulose 5-phosphate (non-oxidative stage)
Step 2 of 3: transaldolase (EC 2.2.1.2). Genes: tal (SAMN04488109_5199, A0A1M5VLF0)
  D-sedoheptulose 7-phosphate + D-glyceraldehyde 3-phosphate = D-erythrose 4-phosphate + beta-D-fructose 6-phosphate [RHEA:17053]

Sub-pathway: D-ribulose 5-phosphate from D-glucose 6-phosphate (oxidative stage)
Step 1 of 3: glucose-6-phosphate dehydrogenase (NADP(+)) (EC 1.1.1.49); glucose-6-phosphate dehydrogenase [NAD(P)(+)] (EC 1.1.1.363). Genes: zwf (SAMN04488109_4205, A0A1M5TPW5)
  D-glucose 6-phosphate + NADP(+) = 6-phospho-D-glucono-1,5-lactone + NADPH + H(+) [RHEA:15841]
Step 2 of 3: 6-phosphogluconolactonase (EC 3.1.1.31). Genes: pgl (SAMN04488109_4206, A0A1M5TPW7)
  6-phospho-D-glucono-1,5-lactone + H2O = 6-phospho-D-gluconate + H(+) [RHEA:12556]
Step 3 of 3: phosphogluconate dehydrogenase (NADP(+)-dependent, decarboxylating) (EC 1.1.1.44). Genes: SAMN04488109_4204 (A0A1M5TPJ0)
  6-phospho-D-gluconate + NADP(+) = D-ribulose 5-phosphate + CO2 + NADPH [RHEA:10116]
